A KEGG organism pathway
Organism: Streptomyces collinus (Prokaryotes > Bacteria > Actinomycetota > Streptomyces)
Projected from a reference pathway through KEGG orthologs, so not all of it need apply to this organism.
Only part of this genome's gene assignments is listed here.

## Genes
* B446_04080: ATP-dependent DNA ligase [K01971; EC 6.5.1.1]
* B446_24985: DNA ligase [K01971; EC 6.5.1.1]
* B446_24990: hypothetical protein [K10979]
* B446_25000: Ku70/Ku80 protein [K10979]

This pathway is Non-homologous end-joining - Streptomyces collinus.
KEGG pathway sci03450
Class: Genetic Information Processing > Replication and repair

Nonhomologous end joining (NHEJ) eliminates DNA double-strand breaks (DSBs) by direct ligation. NHEJ involves binding of the KU heterodimer to double-stranded DNA ends, recruitment of DNA-PKcs (MRX complex in yeast), processing of ends, and recruitment of the DNA ligase IV (LIG4)-XRCC4 complex, which brings about ligation. A recent study shows that bacteria accomplish NHEJ using just two proteins (Ku and DNA ligase), whereas eukaryotes require many factors. NHEJ repairs DSBs at all stages of the cell cycle, bringing about the ligation of two DNA DSBs without the need for sequence homology, and so is error-prone.
